Lipid metabolism > lipid degradation > triacylglycerol lipase activities > diacyl-/triacylglycerol lipase activities > lipase (Patatin/SDP)
Lactuca sativa, MapMan bin assignment (PLAZA 5.0)

Identifier: 5.7.1.2.1
Parent bin: Lipid metabolism > lipid degradation > triacylglycerol lipase activities > diacyl-/triacylglycerol lipase activities

Genes assigned to this bin (2):
- Lsat_1_v5_gn_8_83000
- Lsat_1_v5_gn_5_159820
